Organism: Oryza meyeriana var. granulata

Inferred computationally, by protein orthology, from the curated rice pathway; names of forms and residue numbers follow that pathway's proteins.

Steps in order:

Reaction 1: Asparaginase
Reaction: H2O + L-Asn → L-Asp + NH3
Location: cytosol
Catalysed by: asparaginase, asparaginase activity (EC 3.5.1.1)
Where:
  L-Asn = L-asparagine zwitterion
  L-Asp = L-aspartate(1-)
  asparaginase = any of Homologues of L-asparaginase precursor protein (LOC_OS04G46370.1), Homologues of asparaginase (LOC_Os04g55710)
  Homologues of L-asparaginase precursor protein (LOC_OS04G46370.1) = any of GrLcomp99566_c0_seq2, GrLcomp100264_c0_seq4, GrLcomp99566_c0_seq6, GrLcomp100264_c0_seq5, GrLcomp100264_c0_seq3, GrLcomp99566_c0_seq5, GrLcomp100264_c0_seq2, GrLcomp99566_c0_seq4, GrLcomp99566_c0_seq3, GrLcomp100264_c0_seq6
  Homologues of asparaginase (LOC_Os04g55710) = any of GrLcomp99566_c0_seq2, GrLcomp100264_c0_seq4, GrLcomp99566_c0_seq6, GrLcomp100264_c0_seq5, GrLcomp100264_c0_seq3, GrLcomp99566_c0_seq5, GrLcomp100264_c0_seq2, GrLcomp99566_c0_seq4, GrLcomp99566_c0_seq3, GrLcomp100264_c0_seq6
Followed by: step 2
Leads on, in another pathway, to: Aspartate aminotransferase; Conversion of L-Glu to L-Asp

Reaction 2: Aspartate aminotransferase
Reaction: L-Asp + 2OG → L-Glu + OA
Location: cytosol
Where:
  2OG = 2-oxoglutarate(2-)
  L-Glu = L-glutamate(1-)
  OA = oxaloacetate(2-)

Members (10): GrLcomp100264_c0_seq2, GrLcomp100264_c0_seq3, GrLcomp100264_c0_seq4, GrLcomp100264_c0_seq5, GrLcomp100264_c0_seq6, GrLcomp99566_c0_seq2, GrLcomp99566_c0_seq3, GrLcomp99566_c0_seq4, GrLcomp99566_c0_seq5, GrLcomp99566_c0_seq6

Pathway: Asparagine degradation I
Plant Reactome R-OGR-1119393; GO: obsolete L-asparagine catabolic process via L-aspartate (GO:0033345)

Parent pathway: Amino acid catabolism